Protein lipoylation via endogenous pathway in Thyridium curvatum

Class: Protein modification. Proteins placed by automatic annotation (unreviewed entries).

Sub-pathway: protein N(6)-(lipoyl)lysine from octanoyl-[acyl-carrier-protein]
Step 2 of 2: lipoyl synthase (EC 2.8.1.8). Genes: E0L32_008484 (A0A507B0U6)
  [[Fe-S] cluster scaffold protein carrying a second [4Fe-4S](2+) cluster] + N(6)-octanoyl-L-lysyl-[protein] + 2 oxidized [2Fe-2S]-[ferredoxin] + 2 S-adenosyl-L-methionine + 4 H(+) = [[Fe-S] cluster scaffold protein] + N(6)-[(R)-dihydrolipoyl]-L-lysyl-[protein] + 4 Fe(3+) + 2 hydrogen sulfide + 2 5'-deoxyadenosine + 2 L-methionine + 2 reduced [2Fe-2S]-[ferredoxin] [RHEA:16585]
